D-alanine biosynthesis in Histidinibacterium aquaticum

Class: Amino-acid biosynthesis. Proteins placed by automatic annotation (unreviewed entries).

Sub-pathway: D-alanine from L-alanine
Step 1 of 1: alanine racemase (EC 5.1.1.1). Genes: alr (F3S47_17005, A0A5J5GCH0)
  L-alanine = D-alanine [RHEA:20249]
